Pathway: Butanoate metabolism - Kurthia zopfii
KEGG pathway kzo00650
Organism: Kurthia zopfii (Prokaryotes > Bacteria > Bacilli > Kurthia)
Derived from the reference map by orthology, which does not show that the pathway is active here.
Class: Metabolism > Carbohydrate metabolism

## Reactions
  Acetyl-CoA <=> Acetoacetyl-CoA. 2 Acetyl-CoA <=> CoA + Acetoacetyl-CoA (R00238, EC 2.3.1.9). Catalysed by acetyl-CoA C-acetyltransferase: thlA_1 (NCTC404_00488).
  Succinate <=> Fumarate. Quinone + Succinate <=> Hydroquinone + Fumarate (R02164, EC 1.3.5.1). Catalysed by succinate dehydrogenase flavoprotein subunit: frdA (NCTC404_02736); succinate dehydrogenase iron-sulfur subunit: frdB (NCTC404_02735); succinate dehydrogenase cytochrome b subunit: sdhC (NCTC404_02737).
  Pyruvate => (S)-2-Acetolactate. (S)-2-Acetolactate + CO2 <=> 2 Pyruvate (R00226, EC 2.2.1.6). Catalysed by acetolactate synthase I/II/III large subunit: ilvB (NCTC404_02117); acetolactate synthase I/III small subunit: ilvH (NCTC404_02118).
  Pyruvate => Acetyl-CoA. 2 Reduced ferredoxin + Acetyl-CoA + CO2 + 2 H+ <=> 2 Oxidized ferredoxin + Pyruvate + CoA (R01196, EC 1.2.7.11). Catalysed by 2-oxoglutarate/2-oxoacid ferredoxin oxidoreductase subunit alpha: porA (NCTC404_03096); 2-oxoglutarate/2-oxoacid ferredoxin oxidoreductase subunit beta: porB (NCTC404_03095).
  Butanal => Butanoyl-CoA. Butanal + CoA + NAD+ <=> Butanoyl-CoA + NADH + H+ (R01172, EC 1.2.1.10, 1.2.1.87). Catalysed by acetaldehyde/propanal dehydrogenase: bphJ (NCTC404_01742).
  (S)-3-Hydroxybutanoyl-CoA <=> Acetoacetyl-CoA. (S)-3-Hydroxybutanoyl-CoA + NAD+ <=> Acetoacetyl-CoA + NADH + H+ (R01975, EC 1.1.1.35). Catalysed by 3-hydroxyacyl-CoA dehydrogenase: NCTC404_01593.
  (S)-3-Hydroxybutanoyl-CoA <=> Acetoacetyl-CoA. (S)-3-Hydroxybutanoyl-CoA + NADP+ <=> Acetoacetyl-CoA + NADPH + H+ (R01976, EC 1.1.1.157). Catalysed by 3-hydroxybutyryl-CoA dehydrogenase: paaH (NCTC404_01024), fadB2 (NCTC404_00487).
  (R)-3-Hydroxybutanoyl-CoA <=> Crotonoyl-CoA. (R)-3-Hydroxybutanoyl-CoA <=> Crotonoyl-CoA + H2O (R03027, EC 4.2.1.55). Catalysed by 3-hydroxybutyryl-CoA dehydratase: phaJ_1 (NCTC404_02038), phaJ_2 (NCTC404_02837).
  Succinyl-CoA <=> Succinate. Succinyl-CoA + Acetate <=> Acetyl-CoA + Succinate (R10343, EC 2.8.3.18). Catalysed by succinyl-CoA:acetate CoA-transferase: scpC_1 (NCTC404_01151), scpC_2 (NCTC404_02016).
